# Cell wall organisation > lignin > monolignol glycosylation and deglycosylation

Organism: Lactuca sativa
Source: MapMan bin assignment (PLAZA 5.0)

Cell wall organisation > lignin > monolignol glycosylation and deglycosylation > coniferin beta-glucosidase (3):
Lsat_1_v5_gn_4_60181, Lsat_1_v5_gn_5_81661, Lsat_1_v5_gn_9_97401

Identifier: 21.6.3
Parent bin: Cell wall organisation > lignin
Child terms with annotated genes: Cell wall organisation > lignin > monolignol glycosylation and deglycosylation > coniferin beta-glucosidase (3)
